Organism: Rattus norvegicus (translated from human by orthology)
Evidence: text mining, prediction, high-throughput screens or automatic expansion of pathway diagrams; not curated as such by hand

Text-mined or predicted regulation:
- Prdm14 regulates transcription of [this gene product] [PAZAR, DoRothEA confidence D; PMID 20953172]
- Transcription factors without a cited paper, each regulates transcription of [this gene product]: A0A8I5ZMQ8, E2f4, Esr1, Ets1, Foxa1, Foxp1, Gata2, Gata3, Hnf4a, Mitf, Spi1, Tal1, Tfap2c, Zfp263 [PAZAR, DoRothEA confidence D]; A6HIJ2, A6HRJ3, A6KIC0, Cebpd, Elf5, Foxp2, Hmbox1, Kmt2a, Mxi1, Nr1h2, Tcf7, Tgif2, Zfx [ReMap, DoRothEA confidence D]; A6IXY6 [HOCOMOCO, JASPAR, ReMap, DoRothEA confidence C]; Arid2, Tbp [ARACNe-GTEx, ReMap, DoRothEA confidence C]; Egr1 [PAZAR, ReMap, DoRothEA confidence B]; Fos [HOCOMOCO, PAZAR, DoRothEA confidence C]; Jund [ENCODE-proximal]; Sp1 [ENCODE-proximal, HOCOMOCO, ReMap, DoRothEA confidence C]

Target: Usp3
Identifier: A0A8I6A351